Organism: Caenorhabditis tropicalis. Proteins placed by automatic annotation (unreviewed entries).

Member: adrenodoxin-NADP(+) reductase (EC 1.18.1.6). Genes: A0A1I7TE43
  2 reduced [adrenodoxin] + NADP(+) + H(+) = 2 oxidized [adrenodoxin] + NADPH [RHEA:42312]

Pathway: cholesterol metabolism (steroid metabolism) in Caenorhabditis tropicalis.
